EMBL GEMs Caldicoprobacter oshimai DSM 21659: Nucleotide Metabolism
Organism: Caldicoprobacter oshimai DSM 21659
4 reactions and 4 genes.
The model file names no subsystems; reactions are grouped by the subsystem or pathway that their identifiers have in BiGG, VMH, KEGG or MetaCyc, so a group may be only a fragment of its pathway.

- AMP + Inorganic triphosphate <=> ADP + Diphosphate in the cytosol. Adenylate kinase (Inorganic triphosphate) (EC 2.7.4.3), encoded by WP_084054610.1.
- CMP + H+ + H2O => Ammonium + UMP in the cytosol. CMP deaminase (EC 3.5.4.12), encoded by WP_035146372.1.
- ATP + Ammonium + UTP => ADP + CTP + 2 H+ + Phosphate in the cytosol. CTP synthase  NH3 (EC 6.3.4.2), encoded by WP_025748190.1.
- H+ + H2O + 5-Methylcytosine <=> Ammonium + Thymine in the cytosol. 5-Methylcytosine aminohydrolase (EC 3.5.4.1), encoded by WP_035147052.1.